Organism: Amborella trichopoda
Source: MapMan bin assignment (PLAZA 5.0)

Sugar efflux transporter (9):
ATR0681G181, ATR1136G105, ATR0589G033, ATR0582G344, ATR0730G172, ATR0730G056, ATR0706G127, ATR0602G212, ATR0796G221

Protein (4):
ATR0315G142, ATR0804G074, ATR0315G153, ATR0665G469

Protein (1):
ATR0165G026

MapMan bin: Solute transport > carrier-mediated transport > TOC superfamily
Identifier: 24.2.6
Parent bin: Solute transport > carrier-mediated transport
Child terms with annotated genes: Solute transport > carrier-mediated transport > TOC superfamily > sugar efflux transporter (SWEET) (9); Solute transport > carrier-mediated transport > TOC superfamily > transport protein (TSUP) (4); Solute transport > carrier-mediated transport > TOC superfamily > transport protein (NiCoT) (1)
